MapMan bin: RNA biosynthesis > RNA polymerase II-dependent transcription > transcription initiation > basal transcription factor (TFIIb)
Species: Fragaria vesca
Database: MapMan bin assignment (PLAZA 5.0)
Identifier: 15.3.3.2
Parent bin: RNA biosynthesis > RNA polymerase II-dependent transcription > transcription initiation

Genes assigned to this bin (2):
- FvH4_5g39300
- FvH4_6g24330
